A KEGG organism pathway
Organism: Purpureocillium lilacinum (Eukaryotes > Fungi > Ascomycetes > Sordariomycetes)
Derived from the reference map by orthology, which does not show that the pathway is active here.

## Reactions
1-Methylxanthine => 1-Methyluric acid. 1-Methylxanthine + H2O + Oxygen <=> 1-Methyluric acid + Hydrogen peroxide (R07942, EC 1.17.3.2). Catalysed by xanthine dehydrogenase/oxidase: PLICBS_008129 (28889433).
1,3,7-Trimethyluric acid => 3,6,8-Trimethylallantoin. 1,3,7-Trimethyluric acid + Oxygen + 2 H2O <=> 3,6,8-Trimethylallantoin + CO2 + Hydrogen peroxide (R07981, EC 1.7.3.3). Catalysed by urate oxidase: PLICBS_005750 (28884496).
1,7-Dimethylxanthine => 1,7-Dimethyluric acid. 1,7-Dimethylxanthine + Oxygen + H2O <=> 1,7-Dimethyluric acid + Hydrogen peroxide (R07977, EC 1.17.3.2). Catalysed by xanthine dehydrogenase/oxidase: PLICBS_008129.
Theobromine => 3,7-Dimethyluric acid. Theobromine + H2O + Oxygen <=> 3,7-Dimethyluric acid + Hydrogen peroxide (R07978, EC 1.17.3.2). Catalysed by xanthine dehydrogenase/oxidase: PLICBS_008129.
7-Methylxanthine => 7-Methyluric acid. 7-Methylxanthine + Oxygen + H2O <=> 7-Methyluric acid + Hydrogen peroxide (R07979, EC 1.17.3.2). Catalysed by xanthine dehydrogenase/oxidase: PLICBS_008129.

Name of this pathway: Caffeine metabolism - Purpureocillium lilacinum
KEGG pathway plj00232
Class: Metabolism > Biosynthesis of other secondary metabolites
